Protein biosynthesis > organelle machinery > peptide deformylation > formylmethionine deformylase (PDF)
Trifolium pratense, MapMan bin assignment (PLAZA 5.0)

Identifier: 17.7.6.1
Parent bin: Protein biosynthesis > organelle machinery > peptide deformylation

Genes assigned to this bin (4):
- TPR.G9075
- TPR.G16954
- TPR.G38663
- TPR.G37193
